Galactose metabolism in Corynebacterium lowii
Subsystem of 1544413.3 (emmamglass/ProbioticsAndWomensHealth), a genome-scale metabolic model of Corynebacterium lowii. It holds 8 reactions and 12 genes.
The model file names no subsystems; reactions are grouped by the subsystem or pathway that their identifiers have in BiGG, VMH, KEGG or MetaCyc, so a group may be only a fragment of its pathway.
Gene identifiers with a prefix, such as cfk:CFRA_04450, appear to be sequence matches in KEGG and can belong to other species.

1. Stachyose Fructohydrolase (rxn33560_c), EC 3.2.1.26
   Stachyose + H2O <-> Manninotriose + D-Fructose  (cytosol)
   Genes: cfk:CFRA_04450 or cfk:CFRA_02100

2. Sucrose Alpha-Glucohydrolase (rxn33488_c), EC 3.2.1.10, 3.2.1.20, 3.2.1.26
   H2O + Sucrose <-> D-Fructose + ALPHA-D-GLUCOSE  (cytosol)
   Genes: cfk:CFRA_04450 or dco:SAMEA4475696_1400 or rter:IDM49_03570 or cfk:CFRA_02100

3. Raffinose Fructohydrolase (rxn31954_c), EC 3.2.1.26
   Melitose + H2O <-> Melibiose + D-Fructose  (cytosol)
   Genes: cfk:CFRA_04450 or cfk:CFRA_02100

4. ATP:D-galactose 1-phosphotransferase (rxn34770_c), EC 2.7.1.6
   Galactose + ATP <-> D-Galactose 1-phosphate + ADP + H+  (cytosol)
   Genes: cstr:CBE89_04730 or cax:CATYP_05680

5. UDPglucose:alpha-D-galactose-1-phosphate uridylyltransferase (rxn00701_c), EC 2.7.7.12
   UDP-glucose + D-Galactose 1-phosphate <-> UDP-galactose + Glucose-1-phosphate  (cytosol)
   Genes: csph:CSPHI_05525

6. UDP-D-galactopyranose furanomutase (rxn00358_c), EC 5.4.99.9
   UDP-galactose <-> UDP-D-galacto-1,4-furanose  (cytosol)
   Genes: cul:CULC22_02202

7. 4-epimerase (rxn38829_c), EC 5.1.3.2
   UDP-glucose <-> UDP-galactose  (cytosol)
   Genes: cdx:CDES_08580 or cmq:B840_01310 or erf:FIU90_05980

8. ATP:D-tagatose-6-phosphate 1-phosphotransferase (rxn33087_c), EC 2.7.1.11, 2.7.1.144, 2.7.1.56
   D-Tagatose 6-phosphate + ATP <-> D-Tagatose 1,6-biphosphate + ADP + H+  (cytosol)
   Genes: cgt:cgR_1327